Organism: Elaeis guineensis
Source: MapMan bin assignment (PLAZA 5.0)

Oleoyl-ACP thioesterase (2):
p5.00_sc00078_p0041, p5.00_sc00091_p0027

Palmitoyl-ACP thioesterase (4):
p5.00_sc00018_p0248, p5.00_sc00039_p0052, p5.00_sc00052_p0027, p5.00_sc00104_p0027

MapMan bin: Lipid metabolism > fatty acid biosynthesis > plastidial fatty acid synthase (ptFAS) system > termination of fatty acid chains
Identifier: 5.1.4.7
Parent bin: Lipid metabolism > fatty acid biosynthesis > plastidial fatty acid synthase (ptFAS) system
Child terms with annotated genes: Lipid metabolism > fatty acid biosynthesis > plastidial fatty acid synthase (ptFAS) system > termination of fatty acid chains > oleoyl-ACP thioesterase (FATA) (2); Lipid metabolism > fatty acid biosynthesis > plastidial fatty acid synthase (ptFAS) system > termination of fatty acid chains > palmitoyl-ACP thioesterase (FATB) (4)
